Nitrate reduction (denitrification) in Antarctobacter heliothermus

Class: Nitrogen metabolism. Proteins placed by automatic annotation (unreviewed entries).

Sub-pathway: dinitrogen from nitrate
Step 2 of 4: nitrite reductase (NO-forming) (EC 1.7.2.1). Genes: nirK (ANTHELSMS3_03928, A0A222E8M0)
  nitric oxide + Fe(III)-[cytochrome c] + H2O = Fe(II)-[cytochrome c] + nitrite + 2 H(+) [RHEA:15233]
